Protein export - Methanolobus psychrophilus
KEGG pathway mpy03060
Organism: Methanolobus psychrophilus (Prokaryotes > Archaea > Methanobacteriota > Methanolobus)
Derived from the reference map by orthology, which does not show that the pathway is active here.
Class: Genetic Information Processing > Folding, sorting and degradation

The protein export is the active transport of proteins from the cytoplasm to the exterior of the cell, or to the periplasmic compartment in Gram-negative bacteria. The sec dependent pathway is the general protein export system that transports newly synthesized proteins into or across the cell membrane. The translocation channel is formed from a conserved trimeric membrane protein complex, called the Sec61/SecY complex. The twin-arginine translocation (Tat) pathway is another protein transport system that transports folded proteins in bacteria, archaea, and chloroplasts. Many Tat systems comprise three functionally different membrane proteins, TatA, TatB, and TatC, but TatA and TatE seem to have overlapping functions, with TatA having by far the more important role.

## Genes
  Mpsy_1123: preprotein translocase subunit SecY [K03076]
  Mpsy_2172: SecD/SecF/SecDF export membrane protein [K03072]
  Mpsy_2173: preprotein translocase subunit SecF [K03074]
  Mpsy_1414: signal recognition particle protein Srp54 [K03106; EC 3.6.5.4]
  Mpsy_0489: signal recognition particle-docking protein FtsY [K03110]
  secE (Mpsy_1496): preprotein translocase subunit SecE [K07342]
  Mpsy_2196: ribonucleoprotein complex SRP, Srp19 component [K03105]
  Mpsy_0230: hypothetical protein [K01551; EC 7.3.2.7, 7.3.-.-]
  Mpsy_1727: peptidase S26B, signal peptidase [K13280; EC 3.4.21.89]
